2-deoxy-D-ribose 1-phosphate degradation in Erwinia psidii

Class: Carbohydrate degradation. Proteins placed by automatic annotation (unreviewed entries).

Sub-pathway: D-glyceraldehyde 3-phosphate and acetaldehyde from 2-deoxy-alpha-D-ribose 1-phosphate
Step 2 of 2: deoxyribose-phosphate aldolase (EC 4.1.2.4). Genes: deoC (EB241_04555, A0A3N6UUS3)
  2-deoxy-D-ribose 5-phosphate = D-glyceraldehyde 3-phosphate + acetaldehyde [RHEA:12821]
